# Benzoate degradation - Microvirga thermotolerans
KEGG pathway mico00362
Organism: Microvirga thermotolerans (Prokaryotes > Bacteria > Alphaproteobacteria > Microvirga)
Genes are placed on KEGG's reference pathway by orthology. The organism may not use every step.
Class: Metabolism > Xenobiotics biodegradation and metabolism

Catechol ortho-cleavage, catechol => 3-oxoadipate (module M00568, partly present):
Step 1: Catechol => cis,cis-Muconate. Reaction R00817. No gene is listed for this step.
Step 2: cis,cis-Muconate <=> (S)-5-Oxo-2,5-dihydrofuran-2-acetate (R06989, EC 5.5.1.1). Catalysed by muconate cycloisomerase: GDR74_03145.
Step 3: (S)-5-Oxo-2,5-dihydrofuran-2-acetate <=> 2-Oxo-2,3-dihydrofuran-5-acetate. Reaction R06990. No gene is listed for this step.
Step 4: 2-Oxo-2,3-dihydrofuran-5-acetate => 3-Oxoadipate. 2-Oxo-2,3-dihydrofuran-5-acetate + H2O <=> 3-Oxoadipate (R02991, EC 3.1.1.24). Catalysed by 3-oxoadipate enol-lactonase: pcaD (GDR74_12545).

Further reactions:
  Cyclohexane-1-carboxylate => trans-4-Hydroxycyclohexanecarboxylate. Cyclohexane-1-carboxylate + 2 Reduced ferredoxin + Oxygen + 2 H+ <=> trans-4-Hydroxycyclohexanecarboxylate + 2 Oxidized ferredoxin + H2O (R13327, EC 1.14.15.40). Catalysed by ferredoxin, 2Fe-2S: GDR74_03005, GDR74_07915.
  Catechol => 2-Hydroxymuconate semialdehyde. Catechol + Oxygen <=> 2-Hydroxymuconate semialdehyde (R00816, EC 1.13.11.2). Catalysed by catechol 2,3-dioxygenase: GDR74_04685.
  3-Oxoadipyl-CoA => Succinyl-CoA + Acetyl-CoA. Succinyl-CoA + Acetyl-CoA <=> CoA + 3-Oxoadipyl-CoA (R00829, EC 2.3.1.174). Catalysed by 3-oxoadipyl-CoA thiolase: pcaF (GDR74_04935).
  3,4-Dihydroxybenzoate => 3-Carboxy-cis,cis-muconate. 3,4-Dihydroxybenzoate + Oxygen <=> 3-Carboxy-cis,cis-muconate (R01631, EC 1.13.11.3). Catalysed by protocatechuate 3,4-dioxygenase, alpha subunit: pcaG (GDR74_12530); protocatechuate 3,4-dioxygenase, beta subunit: pcaH (GDR74_12535).
  3-Carboxy-cis,cis-muconate => 2-Carboxy-2,5-dihydro-5-oxofuran-2-acetate. 2-Carboxy-2,5-dihydro-5-oxofuran-2-acetate <=> 3-Carboxy-cis,cis-muconate (R03307, EC 5.5.1.2). Catalysed by 3-carboxy-cis,cis-muconate cycloisomerase: GDR74_12515.
  2-Carboxy-2,5-dihydro-5-oxofuran-2-acetate <=> 2-Oxo-2,3-dihydrofuran-5-acetate. 2-Carboxy-2,5-dihydro-5-oxofuran-2-acetate <=> 2-Oxo-2,3-dihydrofuran-5-acetate + CO2 (R03470, EC 4.1.1.44). Catalysed by 4-carboxymuconolactone decarboxylase: pcaC (GDR74_12540).
  Parapyruvate => Pyruvate. Parapyruvate <=> 2 Pyruvate (R00008, EC 4.1.3.17). Catalysed by 4-hydroxy-4-methyl-2-oxoglutarate aldolase: GDR74_07475.
  4-Hydroxybenzoate <=> 3,4-Dihydroxybenzoate. 4-Hydroxybenzoate + Oxygen + NADPH + H+ <=> 3,4-Dihydroxybenzoate + NADP+ + H2O (R01298, EC 1.14.13.2). Catalysed by p-hydroxybenzoate 3-monooxygenase: pobA (GDR74_12505).
  4-Hydroxybenzoyl-CoA => 4-Hydroxybenzoate. 4-Hydroxybenzoyl-CoA + H2O <=> 4-Hydroxybenzoate + CoA (R01301, EC 3.1.2.23). Catalysed by 4-hydroxybenzoyl-CoA thioesterase: GDR74_09785.
  3-Hydroxypimeloyl-CoA => 3-Oxopimeloyl-CoA. 3-Hydroxypimeloyl-CoA + NAD+ <=> 3-Oxopimeloyl-CoA + NADH + H+ (R05305, EC 1.1.1.35). Catalysed by 3-hydroxyacyl-CoA dehydrogenase / enoyl-CoA hydratase / 3-hydroxybutyryl-CoA epimerase: GDR74_04650; 3-hydroxyacyl-CoA dehydrogenase: GDR74_04940.
  Glutaryl-CoA => Crotonoyl-CoA. Glutaryl-CoA + Electron-transferring flavoprotein <=> Crotonoyl-CoA + Reduced electron-transferring flavoprotein + CO2 (R02488, EC 1.3.8.6). Catalysed by glutaryl-CoA dehydrogenase: GDR74_03190.
  Crotonoyl-CoA => (S)-3-Hydroxybutanoyl-CoA. (S)-3-Hydroxybutanoyl-CoA <=> Crotonoyl-CoA + H2O (R03026, EC 4.2.1.17). Catalysed by enoyl-CoA hydratase: GDR74_18045; 3-hydroxyacyl-CoA dehydrogenase / enoyl-CoA hydratase / 3-hydroxybutyryl-CoA epimerase: GDR74_04650.
  (S)-3-Hydroxybutanoyl-CoA => Acetoacetyl-CoA. (S)-3-Hydroxybutanoyl-CoA + NADP+ <=> Acetoacetyl-CoA + NADPH + H+ (R01976, EC 1.1.1.157). Catalysed by 3-hydroxybutyryl-CoA dehydrogenase: GDR74_03395.
  Acetoacetyl-CoA => Acetyl-CoA. 2 Acetyl-CoA <=> CoA + Acetoacetyl-CoA (R00238, EC 2.3.1.9). Catalysed by acetyl-CoA C-acetyltransferase: GDR74_02645, GDR74_17030, GDR74_04645.
  4-Carboxy-4-hydroxy-2-oxoadipate <=> Oxaloacetate + Pyruvate (R00350, EC 4.1.3.17). Catalysed by 4-hydroxy-4-methyl-2-oxoglutarate aldolase: GDR74_07475.
  3-Sulfocatechol => 2-Hydroxymuconate. 3-Sulfocatechol + Oxygen + H2O <=> 2-Hydroxymuconate + Sulfite (R07795, EC 1.13.11.2). Catalysed by catechol 2,3-dioxygenase: GDR74_04685.

Compounds on the reference map, across all species:
Pyruvate; Acetyl-CoA; Oxaloacetate; Acetaldehyde; Catechol; Succinyl-CoA; Phenol; 4-Hydroxybenzoate; Benzoate; 2,3-Dihydroxybenzoate; 3,4-Dihydroxybenzoate; Acetoacetyl-CoA; Benzoyl-CoA; Glutaryl-CoA; Hydroquinone; 3-Hydroxybenzoate; 2-Hydroxy-2,4-pentadienoate; 2,5-Dihydroxybenzoate; 2-Hydroxymuconate semialdehyde; 3-Oxoadipate; Crotonoyl-CoA; Pimeloyl-CoA; (S)-3-Hydroxybutanoyl-CoA; 3-Carboxy-cis,cis-muconate; 2-Carboxy-2,5-dihydro-5-oxofuran-2-acetate; Benzene; Resorcinol; 2-Maleylacetate; 3-Oxoadipyl-CoA; Glutaconyl-1-CoA; cis,cis-Muconate; 2-Hydroxymuconate; 4-Methoxybenzoate; Benzene-1,2,4-triol; 4-Hydroxybenzoyl-CoA; gamma-Oxalocrotonate; 2-Oxo-2,3-dihydrofuran-5-acetate; 4-Hydroxy-2-oxopentanoate; 2-Pyrone-4,6-dicarboxylate; 3-Hydroxy-cis,cis-muconate; 4-Oxocyclohexanecarboxylate; cis-1,2-Dihydrobenzene-1,2-diol; 4-Carboxy-4-hydroxy-2-oxoadipate; (1E,3E)-4-Hydroxybuta-1,3-diene-1,2,4-tricarboxylate; trans-4-Hydroxycyclohexanecarboxylate; (1E)-4-Oxobut-1-ene-1,2,4-tricarboxylate; 3-Carboxy-2-hydroxymuconate semialdehyde; 4-Carboxy-2-hydroxymuconate semialdehyde; 3-Carboxy-2,5-dihydro-5-oxofuran-2-acetate; 2-Hydroxy-2-hydropyrone-4,6-dicarboxylate; Parapyruvate; 4-Methylene-2-oxoglutarate; (1R,6S)-1,6-Dihydroxycyclohexa-2,4-diene-1-carboxylate; Cyclohexa-1,5-diene-1-carbonyl-CoA; 2-Aminobenzenesulfonate; 3-Sulfocatechol; 3-Hydroxypimeloyl-CoA; 3-Oxopimeloyl-CoA; 6-Carboxyhex-2-enoyl-CoA; 6-Hydroxycyclohex-1-ene-1-carbonyl-CoA; Cyclohexa-2,5-diene-1-carbonyl-CoA; Cyclohexa-1,4-diene-1-carbonyl-CoA; Cyclohex-1-ene-1-carbonyl-CoA; 2-Hydroxycyclohexane-1-carbonyl-CoA; 2-Oxocyclohexane-1-carbonyl-CoA; 6-Oxocyclohex-1-ene-1-carbonyl-CoA; Cyclohexane-1-carboxylate; Cyclohexane-1-carbonyl-CoA; 5-Carboxy-2-pentenoyl-CoA; (S)-5-Oxo-2,5-dihydrofuran-2-acetate; 3,4-Didehydroadipyl-CoA; 3,4-Didehydroadipyl-CoA semialdehyde; 2,3-Epoxy-2,3-dihydrobenzoyl-CoA; 2,6-Dihydroxybenzoate; cis-4-Hydroxycyclohexane-1-carboxylate; 4-Oxocyclohex-2-ene-1-carboxylate; 4-Oxocyclohex-2,5-dienecarboxylate

Related pathways:
  Glycolysis / Gluconeogenesis; Citrate cycle (TCA cycle); Tyrosine metabolism; Phenylalanine metabolism; Chlorocyclohexane and chlorobenzene degradation; Aminobenzoate degradation; Folate biosynthesis
